Organism: Nitrosopumilus maritimus SCM1. Proteins placed by automatic annotation (unreviewed entries).

Sub-pathway: 2-hydroxy-3-oxobutyl phosphate from D-ribulose 5-phosphate
Step 1 of 1: 3,4-dihydroxy-2-butanone-4-phosphate synthase (EC 4.1.99.12). Genes: Nmar_1616 (A9A634)
  D-ribulose 5-phosphate = (2S)-2-hydroxy-3-oxobutyl phosphate + formate + H(+) [RHEA:18457]

Sub-pathway: riboflavin from 2-hydroxy-3-oxobutyl phosphate and 5-amino-6-(D-ribitylamino)uracil
Step 1 of 2: 6,7-dimethyl-8-ribityllumazine synthase (EC 2.5.1.78). Genes: Nmar_1615 (A9A633)
  (2S)-2-hydroxy-3-oxobutyl phosphate + 5-amino-6-(D-ribitylamino)uracil = 6,7-dimethyl-8-(1-D-ribityl)lumazine + phosphate + 2 H2O + H(+) [RHEA:26152]

Not placed at a step:
Member: 2,5-diamino-6-(ribosylamino)-4(3H)-pyrimidinone 5'-phosphate reductase (EC 1.1.1.302). Genes: Nmar_1612 (A9A630)
  2,5-diamino-6-(1-D-ribitylamino)pyrimidin-4(3H)-one 5'-phosphate + NADP(+) = 2,5-diamino-6-(1-D-ribosylamino)pyrimidin-4(3H)-one 5'-phosphate + NADPH + H(+) [RHEA:27278]
  2,5-diamino-6-(1-D-ribitylamino)pyrimidin-4(3H)-one 5'-phosphate + NAD(+) = 2,5-diamino-6-(1-D-ribosylamino)pyrimidin-4(3H)-one 5'-phosphate + NADH + H(+) [RHEA:27274]

Pathway: riboflavin biosynthesis (cofactor biosynthesis) in Nitrosopumilus maritimus SCM1.
